Organism: Ruania alba. Proteins placed by automatic annotation (unreviewed entries).

Sub-pathway: UDP from UMP (UMPK route)
Step 1 of 1: UMP kinase (EC 2.7.4.22). Genes: pyrH (SAMN04488554_0862, A0A1H5E1C0)
  UMP + ATP = UDP + ADP [RHEA:24400]

Sub-pathway: CTP from UDP
Step 2 of 2: CTP synthase (glutamine hydrolyzing) (EC 6.3.4.2). Genes: pyrG (SAMN04488554_1027, A0A1H5EHY6)
  UTP + L-glutamine + ATP + H2O = CTP + L-glutamate + ADP + phosphate + 2 H(+) [RHEA:26426]
  L-glutamine + H2O = L-glutamate + NH4(+) [RHEA:15889]
  UTP + NH4(+) + ATP = CTP + ADP + phosphate + 2 H(+) [RHEA:16597]

Pathway: CTP biosynthesis via de novo pathway (pyrimidine metabolism) in Ruania alba.
